# Cetobacterium somerae CS2105-BJ

Carbohydrate-active enzymes of this genome, by CAZy family (locus or protein name [GenBank protein]).
Taxonomy ID: 188913
Lineage: cellular organisms; Bacteria; Fusobacteriati; Fusobacteriota; Fusobacteriia; Fusobacteriales; Fusobacteriaceae; Cetobacterium
Glycoside Hydrolases (GH) in 30 proteins; GlycosylTransferases (GT) in 37 proteins; Polysaccharide Lyases (PL) in 4 proteins; Carbohydrate Esterases (CE) in 6 proteins; Carbohydrate-Binding Modules (CBM) in 5 proteins

GH2 (2): MKD34_03560 (EbgA) [UPO97925.1]; MKD34_11975 [UPO98351.1]
GH2+CBM51 (1): MKD34_10475 [UPO98696.1]
GH4 (1): MKD34_09225 [UPO98454.1]
GH13 (3): MKD34_12960 (TreC) [UPO98766.1]; MKD34_09240 [UPO98457.1]; MKD34_09855 (TreC) [UPO98575.1]
GH18 (2): MKD34_12110 [UPO98371.1]; MKD34_12120 [UPO98373.1]
GH23 (1): MKD34_04825 [UPO96490.1]
GH31 (1): MKD34_01000 [UPO97446.1]
GH32 (1): MKD34_13265 (fragment) [UPO98969.1]
GH33 (1): MKD34_00965 [UPO97439.1]
GH35 (2): MKD34_01240 [UPO97494.1]; MKD34_01260 [UPO97498.1]
GH36 (2): MKD34_09385 [UPO98484.1]; MKD34_13065 [UPO98787.1]
GH63 (1): MKD34_03575 [UPO97928.1]
GH65 (1): MKD34_09940 [UPO98591.1]
GH73 (1): MKD34_11085 [UPO98198.1]
GH77 (1): MKD34_11185 (MalQ) [UPO98218.1]
GH88 (1): MKD34_01135 [UPO97473.1]
GH108 (1): MKD34_11220 [UPO98225.1]
GH151 (1): MKD34_10490 [UPO98699.1]
GH170 (1): MKD34_00370 [UPO97320.1]
GH191 (1): MKD34_10445 [UPO98690.1]
GHnc (1): MKD34_03290 [UPO97875.1]
GT2 (9): MKD34_00705 [UPO97387.1]; MKD34_00725 [UPO97391.1]; MKD34_08840 [UPO97217.1]; MKD34_07325 [UPO96957.1]; MKD34_00840 [UPO97414.1]; MKD34_08820 [UPO97213.1]; MKD34_00785 [UPO97403.1]; MKD34_02425 [UPO97715.1]; MKD34_11260 [UPO98233.1]
GT4 (9): MKD34_08825 [UPO97214.1]; MKD34_00795 [UPO97405.1]; MKD34_00715 [UPO97389.1]; MKD34_00710 [UPO97388.1]; MKD34_00790 [UPO97404.1]; MKD34_08835 [UPO97216.1]; MKD34_09590 [UPO98525.1]; MKD34_10425 (PelF) [UPO98686.1]; MKD34_09600 [UPO98527.1]
GT4+CE4 (1): MKD34_04355 [UPO96400.1]
GT5 (1): MKD34_00460 (GlgA) [UPO97338.1]
GT9 (4): MKD34_02435 (WaaF) [UPO97717.1]; MKD34_02445 [UPO97719.1]; MKD34_01770 (fragment) [UPO97594.1]; MKD34_02430 [UPO97716.1]
GT19 (1): MKD34_05385 (LpxB) [UPO96600.1]
GT28 (1): MKD34_02045 (MurG) [UPO98070.1]
GT30 (1): MKD34_03205 [UPO97858.1]
GT32 (1): MKD34_08815 [UPO97212.1]
GT35 (2): MKD34_00455 [UPO97337.1]; MKD34_11150 [UPO98211.1]
GT51 (1): MKD34_04340 [UPO96397.1]
GT104 (1): MKD34_02885 (EarP) [UPO97798.1]
GT119 (2): MKD34_02555 (RodA) [UPO97741.1]; MKD34_03350 [UPO97883.1]
GT121 (1): MKD34_00740 [UPO97394.1]
GT122 (1): MKD34_00800 [UPO97406.1]
GT133 (1): MKD34_09615 [UPO98530.1]
PL8 (3): MKD34_01195 [UPO97485.1]; MKD34_01125 [UPO97471.1]; MKD34_01155 [UPO97477.1]
PL12 (1): MKD34_05780 [UPO96676.1]
CE4 (2): MKD34_00480 [UPO97342.1]; MKD34_13710 [UPO98938.1]
CE7 (1): MKD34_11905 [UPO98338.1]
CE9 (1): MKD34_04285 (NagA) [UPO98065.1]
CE11 (1): MKD34_05405 (LpxC) [UPO96604.1]
CBM2+GH18 (1): MKD34_12105 [UPO98370.1]
CBM34+GH13 (1): MKD34_00450 [UPO97336.1]
CBM48+GH13 (1): MKD34_00475 (GlgB) [UPO97341.1]
CBM50+CBM50 (1): MKD34_00095 [UPO97269.1]